Fatty acid beta-oxidation in Nocardioides luti

Class: Lipid metabolism. Proteins placed by automatic annotation (unreviewed entries).

Member: 3-hydroxyacyl-CoA dehydrogenase (EC 1.1.1.35). Genes: H5V45_02435 (A0A7X0RDA3), H5V45_12145 (A0A7X0RIS2)
  a (3S)-3-hydroxyacyl-CoA + NAD(+) = a 3-oxoacyl-CoA + NADH + H(+) [RHEA:22432]
